(R)-pantothenate biosynthesis in Saccharopolyspora aridisoli

Class: Cofactor biosynthesis. Proteins placed by automatic annotation (unreviewed entries).

Sub-pathway: (R)-pantoate from 3-methyl-2-oxobutanoate
Step 1 of 2: 3-methyl-2-oxobutanoate hydroxymethyltransferase (EC 2.1.2.11). Genes: panB (E1161_21540, A0A4R4UK65)
  (6R)-5,10-methylene-5,6,7,8-tetrahydrofolate + 3-methyl-2-oxobutanoate + H2O = 2-dehydropantoate + (6S)-5,6,7,8-tetrahydrofolate [RHEA:11824]
Step 2 of 2: 2-dehydropantoate 2-reductase (EC 1.1.1.169). Genes: E1161_05420 (A0A4R4USA3)
  (R)-pantoate + NADP(+) = 2-dehydropantoate + NADPH + H(+) [RHEA:16233]

Sub-pathway: beta-alanine from L-aspartate
Step 1 of 1: aspartate 1-decarboxylase (EC 4.1.1.11). Genes: panD (E1161_13940, A0A4R4UKF8)
  L-aspartate + H(+) = beta-alanine + CO2 [RHEA:19497]

Sub-pathway: (R)-pantothenate from (R)-pantoate and beta-alanine
Step 1 of 1: pantoate--beta-alanine ligase (AMP-forming) (EC 6.3.2.1). Genes: panC (E1161_13945, A0A4R4UKE8)
  (R)-pantoate + beta-alanine + ATP = (R)-pantothenate + AMP + diphosphate + H(+) [RHEA:10912]
